# NAP1L2
Organism: Homo sapiens

Predicted complexes listed under this subunit:
FAM9A, NAP1L3, NAP1L2 [hu.MAP3]
NAP1L3, PLCD4, NAP1L2 [hu.MAP3]
DFFA, DFFB, TSPYL4, NAP1L2 [hu.MAP3]
FAM9A, NAP1L3, PLCD4, NAP1L2 [hu.MAP3]